Methylglyoxal degradation in Insolitispirillum peregrinum

Class: Secondary metabolite metabolism. Proteins placed by automatic annotation (unreviewed entries).

Sub-pathway: (R)-lactate from methylglyoxal
Step 1 of 2: lactoylglutathione lyase (EC 4.4.1.5). Genes: SAMN05421779_105379 (A0A1N7NUQ1)
  (R)-S-lactoylglutathione = methylglyoxal + glutathione [RHEA:19069]
Step 2 of 2: hydroxyacylglutathione hydrolase (EC 3.1.2.6). Genes: gloB (SAMN05421779_10730, A0A1N7PK67)
  an S-(2-hydroxyacyl)glutathione + H2O = a 2-hydroxy carboxylate + glutathione + H(+) [RHEA:21864]
